Organism: Zoysia japonica ssp. nagirizaki
Source: MapMan bin assignment (PLAZA 5.0)

Genes assigned to this bin (1):
- Zjn_sc00016.1.g03490.1.am.mkhc

MapMan bin: Clade-specific metabolism > Brassicaceae > glucosinolate biosynthesis > methylthioalkylmalate dehydrogenase (IPMDH)
Identifier: 30.1.1.4
Parent bin: Clade-specific metabolism > Brassicaceae > glucosinolate biosynthesis
